Organism: Streptomyces liangshanensis. Proteins placed by automatic annotation (unreviewed entries).

Sub-pathway: L-kynurenine from L-tryptophan
Step 1 of 2: tryptophan 2,3-dioxygenase (EC 1.13.11.11). Genes: kynA (HA039_15635, A0A6G9H0B1)
  L-tryptophan + O2 = N-formyl-L-kynurenine [RHEA:24536]

Pathway: L-tryptophan degradation via kynurenine pathway (amino-acid degradation) in Streptomyces liangshanensis.
